Pathway: Folate transport and metabolism - Priestia koreensis
KEGG pathway pks04981
Organism: Priestia koreensis (Prokaryotes > Bacteria > Bacilli > Priestia)
Projected from a reference pathway through KEGG orthologs, so not all of it need apply to this organism.
Class: Organismal Systems > Digestive system

Genes:
- IE339_18890: 5-formyltetrahydrofolate cyclo-ligase [K01934; EC 6.3.3.2]
- folA (IE339_06790): type 3 dihydrofolate reductase [K00287; EC 1.5.1.3]
- IE339_22790: serine hydroxymethyltransferase [K00600; EC 2.1.2.1]
- IE339_06785: thymidylate synthase [K00560; EC 2.1.1.45]
- mmuM (IE339_13230): homocysteine S-methyltransferase [K00547; EC 2.1.1.10]
- metH (IE339_05230): methionine synthase [K00548; EC 2.1.1.13]
